# Coenzyme metabolism > coenzyme A biosynthesis > pantothenate biosynthesis > pantoate:beta-alanine ligase

Organism: Oropetium thomaeum
Source: MapMan bin assignment (PLAZA 5.0)

Genes assigned to this bin (1):
- Ot_Chr4_g23550

Identifier: 7.4.1.2
Parent bin: Coenzyme metabolism > coenzyme A biosynthesis > pantothenate biosynthesis
